Serine biosynthesis in Proteiniborus MB09-C3

Genome GCF_030263895.1 (Clostridia); 2 of 4 orthologous groups present.

- SerB, Phosphoserine phosphatase (COG0560; EC 3.1.3.3): QO263_RS16615 (WP_285623872.1, 246 aa)
  (1) O-phospho-L-serine + H2O = L-serine + phosphate. (2) O-phospho-D-serine + H2O = D-serine + phosphate
- GlyA, Glycine/serine hydroxymethyltransferase (COG0112; EC 2.1.2.1): QO263_RS11465 (WP_285621433.1, 409 aa)
  (6R)-5,10-methylene-5,6,7,8-tetrahydrofolate + glycine + H2O = (6S)-5,6,7,8-tetrahydrofolate + L-serine
Not found in this genome: SerA (COG0111), SerC (COG1932)
